Peptidyl-diphthamide biosynthesis in Metallosphaera yellowstonensis MK1

Class: Protein modification. Proteins placed by automatic annotation (unreviewed entries).

Member: diphthine synthase (EC 2.1.1.98). Genes: dphB (MetMK1DRAFT_00028840, H2C8H4)
  2-[(3S)-amino-3-carboxypropyl]-L-histidyl-[translation elongation factor 2] + 3 S-adenosyl-L-methionine = diphthine-[translation elongation factor 2] + 3 S-adenosyl-L-homocysteine + 3 H(+) [RHEA:36415]
Member: 2-(3-amino-3-carboxypropyl)histidine synthase (EC 2.5.1.108). Genes: MetMK1DRAFT_00033350 (H2C9R1)
  L-histidyl-[translation elongation factor 2] + S-adenosyl-L-methionine = 2-[(3S)-amino-3-carboxypropyl]-L-histidyl-[translation elongation factor 2] + S-methyl-5'-thioadenosine + H(+) [RHEA:36783]
